# Amino acid metabolism > biosynthesis > shikimate family > phenylalanine and tyrosine > arogenate dehydratase (ADT)

Organism: Aegilops tauschii
Source: MapMan bin assignment (PLAZA 5.0)

Genes assigned to this bin (6):
- AET1Gv20482000
- AET2Gv20152300
- AET2Gv20662600
- AET2Gv20662700
- AET4Gv20511400
- AET5Gv20867400

Identifier: 4.1.5.2.4
Parent bin: Amino acid metabolism > biosynthesis > shikimate family > phenylalanine and tyrosine
